Organism: Streptococcus constellatus subsp. pharyngis SK1060 = CCUG 46377. Proteins placed by automatic annotation (unreviewed entries).

Sub-pathway: L-isoleucine from 2-oxobutanoate
Step 4 of 4: branched-chain-amino-acid transaminase (EC 2.6.1.42). Genes: ANG5_1124 (U2XXB5)
  L-isoleucine + 2-oxoglutarate = (S)-3-methyl-2-oxopentanoate + L-glutamate [RHEA:24801]
  L-leucine + 2-oxoglutarate = 4-methyl-2-oxopentanoate + L-glutamate [RHEA:18321]
  L-valine + 2-oxoglutarate = 3-methyl-2-oxobutanoate + L-glutamate [RHEA:24813]

Pathway: L-isoleucine biosynthesis (amino-acid biosynthesis) in Streptococcus constellatus subsp. pharyngis SK1060 = CCUG 46377.
